Pathway: Ubiquinone and other terpenoid-quinone biosynthesis - Mustela nigripes (black-footed ferret)
KEGG pathway mnp00130
Organism: Mustela nigripes (black-footed ferret) (Eukaryotes > Animals > Mammals > Carnivora)
Genes are placed on KEGG's reference pathway by orthology. The organism may not use every step.
Class: Metabolism > Metabolism of cofactors and vitamins

[Ubiquinone biosynthesis, eukaryotes, 4-hydroxybenzoate + polyprenyl-PP => ubiquinone (module M00128, complete in this genome)]
1) 4-Hydroxybenzoate + all-trans-Polyprenyl diphosphate => 4-Hydroxy-3-polyprenylbenzoate. all-trans-Polyprenyl diphosphate + 4-Hydroxybenzoate <=> 4-Hydroxy-3-polyprenylbenzoate + Diphosphate (R05000, EC 2.5.1.39). Catalysed by 4-hydroxybenzoate polyprenyltransferase: COQ2 (132007871).
2) 4-Hydroxy-3-polyprenylbenzoate => 3,4-Dihydroxy-5-polyprenylbenzoate. 4-Hydroxy-3-polyprenylbenzoate + 2 Reduced [2Fe-2S] ferredoxin + Oxygen + 2 H+ <=> 3,4-Dihydroxy-5-polyprenylbenzoate + 2 Oxidized [2Fe-2S] ferredoxin + H2O (R08770, EC 1.14.15.45). Catalysed by 4-hydroxy-3-polyprenylbenzoate 5-hydroxylase / 2-methoxy-6-polyprenylphenol 4-hydroxylase: COQ6 (132000180).
3) 3,4-Dihydroxy-5-polyprenylbenzoate => 3-Methoxy-4-hydroxy-5-polyprenylbenzoate. 3,4-Dihydroxy-5-polyprenylbenzoate + S-Adenosyl-L-methionine <=> 3-Methoxy-4-hydroxy-5-polyprenylbenzoate + S-Adenosyl-L-homocysteine (R08771, EC 2.1.1.114). Catalysed by polyprenyldihydroxybenzoate methyltransferase / 3-demethylubiquinol 3-O-methyltransferase: COQ3 (132018314).
4) 3-Methoxy-4-hydroxy-5-polyprenylbenzoate => 2-Polyprenyl-6-methoxyphenol. 3-Methoxy-4-hydroxy-5-polyprenylbenzoate <=> 2-Polyprenyl-6-methoxyphenol + CO2 (R08772, EC 4.1.1.130). Catalysed by 4-hydroxy-3-methoxy-5-polyprenylbenzoate decarboxylase: COQ4 (132024374).
5) 2-Polyprenyl-6-methoxyphenol => 2-Methoxy-6-all-trans-polyprenyl-1,4-benzoquinol. 2-Polyprenyl-6-methoxyphenol + 2 Reduced [2Fe-2S] ferredoxin + Oxygen + 2 H+ <=> 2-Methoxy-6-all-trans-polyprenyl-1,4-benzoquinol + 2 Oxidized [2Fe-2S] ferredoxin + H2O (R13426, EC 1.14.15.46). Catalysed by 4-hydroxy-3-polyprenylbenzoate 5-hydroxylase / 2-methoxy-6-polyprenylphenol 4-hydroxylase: COQ6.
6) 2-Methoxy-6-all-trans-polyprenyl-1,4-benzoquinol => 5-Methoxy-2-methyl-3-(all-trans-polyprenyl)benzene-1,4-diol. S-Adenosyl-L-methionine + 2-Methoxy-6-all-trans-polyprenyl-1,4-benzoquinol <=> S-Adenosyl-L-homocysteine + 5-Methoxy-2-methyl-3-(all-trans-polyprenyl)benzene-1,4-diol (R09737, EC 2.1.1.201). Catalysed by 2-methoxy-6-polyprenyl-1,4-benzoquinol methylase: COQ5 (132023753).
7) 5-Methoxy-2-methyl-3-(all-trans-polyprenyl)benzene-1,4-diol <=> 2-Polyprenyl-3-methyl-6-methoxy-1,4-benzoquinone. Reaction R13456. No gene is listed for this step.
8) 2-Polyprenyl-3-methyl-6-methoxy-1,4-benzoquinone => 2-Polyprenyl-3-methyl-5-hydroxy-6-methoxy-1,4-benzoquinone. 2-Polyprenyl-3-methyl-6-methoxy-1,4-benzoquinone + NADH + Oxygen <=> 2-Polyprenyl-3-methyl-5-hydroxy-6-methoxy-1,4-benzoquinone + NAD+ + H2O (R13408, EC 1.14.13.253). Catalysed by 3-demethoxyubiquinone 3-hydroxylase (NADH): COQ7 (132027205).
9) 2-Polyprenyl-3-methyl-5-hydroxy-6-methoxy-1,4-benzoquinone <=> Ubiquinone. 2-Polyprenyl-3-methyl-5-hydroxy-6-methoxy-1,4-benzoquinone + S-Adenosyl-L-methionine <=> Ubiquinone + S-Adenosyl-L-homocysteine (R08781, EC 2.1.1.64). Catalysed by polyprenyldihydroxybenzoate methyltransferase / 3-demethylubiquinol 3-O-methyltransferase: COQ3.

[Further reactions]
- 5-Methoxy-2-methyl-3-(all-trans-polyprenyl)benzene-1,4-diol => 3-Demethylubiquinol. 5-Methoxy-2-methyl-3-(all-trans-polyprenyl)benzene-1,4-diol + Reduced acceptor + Oxygen <=> 3-Demethylubiquinol + Acceptor + H2O (R12067, EC 1.14.99.60). Catalysed by 3-demethoxyubiquinol 3-hydroxylase: COQ7.
- Phylloquinol => Vitamin K1 epoxide. Gla protein + Vitamin K1 epoxide + H2O <=> Gla protein precursor + Phylloquinol + CO2 + Oxygen (R05144, EC 4.1.1.90). Catalysed by vitamin K-dependent gamma-carboxylase: GGCX (132021398).
- Vitamin K1 epoxide => Phylloquinone. Phylloquinone + Oxidized dithiothreitol + H2O <=> Vitamin K1 epoxide + Dithiothreitol (R03511, EC 1.17.4.4). Catalysed by vitamin-K-epoxide reductase (warfarin-sensitive): VKORC1L1 (132026663), VKORC1 (132026687).
- Phylloquinone => Phylloquinol. Phylloquinone + NADH + H+ <=> Phylloquinol + NAD+ (R03816, EC 1.6.5.2). Catalysed by NAD(P)H dehydrogenase (quinone): NQO1 (132005250).
- Links 2-Polyprenyl-3-methyl-6-methoxy-1,4-benzoquinone and 2-Polyprenyl-3-methyl-5-hydroxy-6-methoxy-1,4-benzoquinone. 2-Polyprenyl-3-methyl-6-methoxy-1,4-benzoquinone + Reduced acceptor + Oxygen <=> 2-Polyprenyl-3-methyl-5-hydroxy-6-methoxy-1,4-benzoquinone + Acceptor + H2O (R08775, EC 1.14.13.-). Catalysed by 3-demethoxyubiquinol 3-hydroxylase: COQ7.
- Menaquinol => 2,3-Epoxymenaquinone. 2,3-Epoxymenaquinone + Gla protein + H2O <=> Menaquinol + Gla protein precursor + CO2 + Oxygen (R09991, EC 4.1.1.90). Catalysed by vitamin K-dependent gamma-carboxylase: GGCX.
- 2,3-Epoxymenaquinone => Menaquinone. 2,3-Epoxymenaquinone + Dithiothreitol <=> Menaquinone + Oxidized dithiothreitol + H2O (R09992, EC 1.17.4.4). Catalysed by vitamin-K-epoxide reductase (warfarin-sensitive): VKORC1L1, VKORC1.
- Menaquinone => Menaquinol. Menaquinone + H+ + NADH <=> Menaquinol + NAD+ (R02964, EC 1.6.5.2). Catalysed by NAD(P)H dehydrogenase (quinone): NQO1.
- L-Tyrosine => 3-(4-Hydroxyphenyl)pyruvate. L-Tyrosine + 2-Oxoglutarate <=> 3-(4-Hydroxyphenyl)pyruvate + L-Glutamate (R00734, EC 2.6.1.5). Catalysed by tyrosine aminotransferase: TAT (132005246).
- 3-(4-Hydroxyphenyl)pyruvate => Homogentisate. 3-(4-Hydroxyphenyl)pyruvate + Oxygen <=> Homogentisate + CO2 (R02521, EC 1.13.11.27). Catalysed by 4-hydroxyphenylpyruvate dioxygenase: HPD (132023123).
- 2-Hexaprenyl-3-methyl-5-hydroxy-6-methoxy-1,4-benzoquinone => Ubiquinone. 2-Hexaprenyl-3-methyl-5-hydroxy-6-methoxy-1,4-benzoquinone + S-Adenosyl-L-methionine <=> Ubiquinone-6 + S-Adenosyl-L-homocysteine (R02175, EC 2.1.1.64). Catalysed by polyprenyldihydroxybenzoate methyltransferase / 3-demethylubiquinol 3-O-methyltransferase: COQ3.
- S-Adenosyl-L-methionine + 3-Demethylubiquinone-9 <=> S-Adenosyl-L-homocysteine + Ubiquinone-9 (R07235, EC 2.1.1.64). Catalysed by polyprenyldihydroxybenzoate methyltransferase / 3-demethylubiquinol 3-O-methyltransferase: COQ3.
- 2-Polyprenyl-6-methoxyphenol + Oxygen <=> 2-Polyprenyl-6-methoxy-1,4-benzoquinone + H2O (R08773, EC 1.14.13.-). Catalysed by 4-hydroxy-3-polyprenylbenzoate 5-hydroxylase / 2-methoxy-6-polyprenylphenol 4-hydroxylase: COQ6.
- 2-Polyprenyl-6-methoxy-1,4-benzoquinone + S-Adenosyl-L-methionine <=> 2-Polyprenyl-3-methyl-6-methoxy-1,4-benzoquinone + S-Adenosyl-L-homocysteine (R08774). Catalysed by 2-methoxy-6-polyprenyl-1,4-benzoquinol methylase: COQ5.

[Modules complete in this genome]
- Ubiquinone biosynthesis, eukaryotes, 4-hydroxybenzoate + polyprenyl-PP => ubiquinone (M00128)
